Pathway: Nucleotide excision repair - Clostridium scatologenes
KEGG pathway csq03420
Organism: Clostridium scatologenes (Prokaryotes > Bacteria > Clostridia > Clostridium)
Projected from a reference pathway through KEGG orthologs, so not all of it need apply to this organism.
Class: Genetic Information Processing > Replication and repair

## Genes
CSCA_4228: transcription-repair coupling factor [K03723; EC 5.6.2.4]
CSCA_2395: hypothetical protein [K03701]
CSCA_2396: hypothetical protein [K03701]
CSCA_4404: excinuclease ABC, A subunit [K03701]
CSCA_4403: excinuclease ABC subunit B [K03702]
CSCA_4410: excinuclease ABC, C subunit [K03703]
CSCA_2327: Excinuclease ABC C subunit domain protein [K03703]
CSCA_4613: UvrD/REP helicase [K03657; EC 5.6.2.4]
CSCA_2449: UvrD/REP helicase [K03657; EC 5.6.2.4]
CSCA_4472: ATP-dependent DNA helicase [K03657; EC 5.6.2.4]
CSCA_1493: superfamily I DNA helicase [K03657; EC 5.6.2.4]
CSCA_2246: DNA polymerase III, epsilon subunit [K03657; EC 5.6.2.4]
CSCA_2147: putative helicase [K03657; EC 5.6.2.4]
CSCA_4938: DNA polymerase I [K02335; EC 2.7.7.7]
CSCA_4614: DNA ligase, NAD-dependent [K01972; EC 6.5.1.2]
CSCA_5122: DEAD_2 domain protein [K10844; EC 5.6.2.3]
